Organism: Mus musculus

Inferred computationally, by protein orthology, from the curated human pathway; names of forms and residue numbers follow that pathway's proteins.

Steps in order:

Reaction 1: AKT phosphorylates FOXO transcription factors
3 ATP + FOXO1,FOXO3,FOXO4,(FOXO6) => 3 ADP + p-T24,S256,S319-FOXO1,p-T32,S253,S315-FOXO3,p-T32,S197,S262-FOXO4,(p-T26,S184-FOXO6)
Compartment: nucleoplasm
Catalyst: Active AKT, protein serine/threonine kinase activity (EC 2.7.11.-)
Where:
  FOXO1,FOXO3,FOXO4,(FOXO6) = any of FOXO1, FOXO3, Foxo4, FOXO6
  p-T24,S256,S319-FOXO1,p-T32,S253,S315-FOXO3,p-T32,S197,S262-FOXO4,(p-T26,S184-FOXO6) = any of phospho-Foxo1 {O-phospho-L-threonine at 24, O-phospho-L-serine at 256, O-phospho-L-serine at 319}, phospho-Foxo3 {O-phospho-L-serine at 253, O-phospho-L-serine at 315, O-phospho-L-threonine at 32}, phospho-Foxo4, phospho-Foxo6
  phospho-Foxo4: with O-phospho-L-serine at 197, O-phospho-L-serine at 262, O-phospho-L-threonine at 32
  phospho-Foxo6: with O-phospho-L-threonine at 26, O-phospho-L-serine at 184
  Active AKT = any of p-T308,S473-AKT1 (Akt1), p-T309,S474-AKT2 (Akt2), p-T305,S472-AKT3 (Akt3)
  p-T308,S473-AKT1 (Akt1): with O-phospho-L-threonine at 308, O-phospho-L-serine at 473
  p-T309,S474-AKT2 (Akt2): with O-phospho-L-threonine at 309, O-phospho-L-serine at 474
  p-T305,S472-AKT3 (Akt3): with O-phospho-L-threonine at 305, O-phospho-L-serine at 472
PMID: 15987244, 28866049, 10358075, 12857750, 10102273
Next: step 2

Reaction 2: AKT-phosphorylated FOXO1,FOXO3,FOXO4 translocate to the cytosol
p-T24,S256,S319-FOXO1,p-T32,S253,S315-FOXO3,p-T32,S197,S262-FOXO4 [nucleoplasm] => p-T24,S256,S319-FOXO1,p-T32,S253,S315-FOXO3,p-T32,S197,S262-FOXO4 [cytosol]
Where:
  p-T24,S256,S319-FOXO1,p-T32,S253,S315-FOXO3,p-T32,S197,S262-FOXO4 = any of phospho-Foxo1 {O-phospho-L-threonine at 24, O-phospho-L-serine at 256, O-phospho-L-serine at 319}, phospho-Foxo3 {O-phospho-L-serine at 253, O-phospho-L-serine at 315, O-phospho-L-threonine at 32}, phospho-Foxo4
PMID: 15987244, 10358075, 16272144, 12857750, 16114898, 10102273
Next: step 4, step 5, step 3

Reaction 3: 14-3-3 proteins bind AKT-phosphorylated FOXO4
phospho-Foxo4 + YWHAZ dimer => p-T32,S197,S262-FOXO4:YWHAZ dimer
Compartment: cytosol
Where:
  YWHAZ dimer = complex of 2 YWHAZ
  p-T32,S197,S262-FOXO4:YWHAZ dimer = complex of phospho-Foxo4, YWHAZ dimer
PMID: 17244620, 19416966, 16114898

Reaction 4: 14-3-3 proteins bind AKT-phosphorylated FOXO3
phospho-Foxo3 {O-phospho-L-serine at 253, O-phospho-L-serine at 315, O-phospho-L-threonine at 32} + YWHAZ dimer,YWHAQ dimer,SFN dimer => p-T32,S253,S315-FOXO3:YWHAZ,YWHAQ,SFN
Compartment: cytosol
Where:
  YWHAZ dimer,YWHAQ dimer,SFN dimer = any of 14-3-3 sigma dimer, 14-3-3 theta dimer, YWHAZ dimer
  14-3-3 sigma dimer = complex of 2 Sfn
  14-3-3 theta dimer = complex of 2 Ywhaq
  p-T32,S253,S315-FOXO3:YWHAZ,YWHAQ,SFN = complex of phospho-Foxo3 {O-phospho-L-serine at 253, O-phospho-L-serine at 315, O-phospho-L-threonine at 32}, YWHAZ dimer,YWHAQ dimer,SFN dimer
PMID: 14701673, 10102273

Reaction 5: 14-3-3 proteins bind AKT-phosphorylated FOXO1
phospho-Foxo1 {O-phospho-L-threonine at 24, O-phospho-L-serine at 256, O-phospho-L-serine at 319} + YWHAZ dimer,YWHAQ dimer,YWHAG dimer,YWHAB dimer => p-T24,S256,S319-FOXO1:YWHAZ,YWHAQ,YWHAG,YWHAB
Compartment: cytosol
Where:
  YWHAZ dimer,YWHAQ dimer,YWHAG dimer,YWHAB dimer = any of YWHAZ dimer, 14-3-3 theta dimer, 14-3-3 gamma dimer, 14-3-3 beta,alpha dimer
  14-3-3 gamma dimer = complex of 2 Ywhag
  14-3-3 beta,alpha dimer = complex of 2 Ywhab
  p-T24,S256,S319-FOXO1:YWHAZ,YWHAQ,YWHAG,YWHAB = complex of phospho-Foxo1 {O-phospho-L-threonine at 24, O-phospho-L-serine at 256, O-phospho-L-serine at 319}, YWHAZ dimer,YWHAQ dimer,YWHAG dimer,YWHAB dimer
PMID: 11237865

Participating genes (12): Akt1, Akt2, Akt3, Foxo1, Foxo3, Foxo4, Foxo6, Sfn, Ywhab, Ywhag, Ywhaq, Ywhaz

Pathway: Regulation of localization of FOXO transcription factors
Reactome R-MMU-9614399

Parent pathway: FOXO-mediated transcription

PMID: 17244620, 15987244, 10217147, 19416966, 10358075, 12857750, 14701673, 16114898, 11237865, 10102273